One subsystem of AGORA2 Escherichia coli ERR2221112, a genome-scale metabolic model of Escherichia coli ERR2221112, version 2.01: 6 reactions and 4 genes.

1. L-ascorbate 6-phosphate lactonase, EC 3.1.1.-
   L-ascorbate-6-phosphate + Water => 3-keto-L-gulonate-6-phosphate + proton  (cytosol)
   Genes: ERR2221112.contigs.RAST.CDS.4128
   MetaNetX MNXR68413

2. galactarate dehydratase, EC 4.2.1.42
   D-Galactarate => 5-Dehydro-4-deoxy-D-glucarate + Water  (cytosol)
   Genes: ERR2221112.contigs.RAST.CDS.2353
   MetaNetX MNXR2498

3. 5-dehydro-4-deoxyglucarate aldolase, EC 4.1.2.20
   5-Dehydro-4-deoxy-D-glucarate => 2-Hydroxy-3-oxopropanoate + Pyruvate  (cytosol)
   Genes: ERR2221112.contigs.RAST.CDS.2357
   MetaNetX MNXR2674

4. 2-dehydro-3-deoxyglucarate aldolase (EC 4.1.2.20)
   2-Hydroxy-3-oxopropanoate + Pyruvate <=> 2-Dehydro-3-deoxy-D-glucarate  (cytosol)
   Genes: ERR2221112.contigs.RAST.CDS.2357
   MetaNetX MNXR6097

5. glucarate dehydratase, EC 4.2.1.40
   D-glucarate(2-) => 5-Dehydro-4-deoxy-D-glucarate + Water  (cytosol)
   Genes: ERR2221112.contigs.RAST.CDS.3139
   MetaNetX MNXR2675

6. D-glucarate hydro-lyase, EC 4.2.1.40
   D-glucarate(2-) => 2-Dehydro-3-deoxy-D-glucarate + Water  (cytosol)
   Genes: ERR2221112.contigs.RAST.CDS.3139
   MetaNetX MNXR17798

Subsystem: Ascorbate and aldarate metabolism